Gluconeogenesis in Telmatocola sphagniphila

Class: Carbohydrate biosynthesis. Proteins placed by automatic annotation (unreviewed entries).

Member: glucose-6-phosphate isomerase (EC 5.3.1.9). Genes: pgi (KIH39_13455, A0A8E6B195)
  alpha-D-glucose 6-phosphate = beta-D-fructose 6-phosphate [RHEA:11816]
Member: triose-phosphate isomerase (EC 5.3.1.1). Genes: tpiA (KIH39_11120, A0A8E6BAL9)
  D-glyceraldehyde 3-phosphate = dihydroxyacetone phosphate [RHEA:18585]
Member: phosphoenolpyruvate carboxykinase (ATP) (EC 4.1.1.49). Genes: pckA (KIH39_02645, A0A8E6B7L3)
  oxaloacetate + ATP = phosphoenolpyruvate + ADP + CO2 [RHEA:18617]
Member: pyruvate carboxylase (EC 6.4.1.1). Genes: KIH39_13260 (A0A8E6B3S8)
  hydrogencarbonate + pyruvate + ATP = oxaloacetate + ADP + phosphate + H(+) [RHEA:20844]
